Moraxella bovis Epp63 (300)

Carbohydrate-active enzymes of this genome, by CAZy family (locus or protein name [GenBank protein]).
Taxonomy ID: 476
Lineage: cellular organisms; Bacteria; Pseudomonadati; Pseudomonadota; Gammaproteobacteria; Moraxellales; Moraxellaceae; Moraxella
Glycoside Hydrolases (GH) in 10 proteins; GlycosylTransferases (GT) in 17 proteins; Carbohydrate Esterases (CE) in 1 proteins; Carbohydrate-Binding Modules (CBM) in 7 proteins

GH3 (1): DQF64_08675 [AWY20559.1]
GH23 (3): DQF64_08890 [AWY20590.1]; DQF64_11610 [AWY21741.1]; DQF64_09210 [AWY20649.1]
GH23+CBM50+CBM50+CBM50+CBM50+CBM50+CBM50 (1): DQF64_10290 [AWY20835.1]
GH103 (2): DQF64_13705 [AWY21454.1]; DQF64_05645 [AWY20032.1]
GHnc (2): DQF64_14755 [AWY21835.1]; DQF64_12305 [AWY21194.1]
GT2+GT2 (1): DQF64_07190 [AWY21688.1]
GT4 (3): DQF64_07180 [AWY20293.1]; DQF64_08340 [AWY20497.1]; DQF64_07165 [AWY20290.1]
GT19 (1): DQF64_03250 [AWY19616.1]
GT25 (2): DQF64_07185 [AWY20294.1]; DQF64_07175 [AWY20292.1]
GT28 (1): DQF64_11055 (MurG) [AWY20968.1]
GT30 (1): DQF64_10575 [AWY20886.1]
GT32 (1): DQF64_07170 [AWY20291.1]
GT38 (1): DQF64_00700 [AWY19185.1]
GT51 (3): DQF64_03375 [AWY19637.1]; DQF64_05010 (MtgA) [AWY19913.1]; DQF64_09195 (MrcB) [AWY20646.1]
GT107+GT107 (1): DQF64_00875 [AWY19218.1]
GT119 (2): DQF64_08525 [AWY20533.1]; DQF64_01670 [AWY19355.1]
CE11 (1): DQF64_02000 [AWY21611.1]
CBM50 (4): DQF64_07250 [AWY20306.1]; DQF64_14335 [AWY21561.1]; DQF64_12935 [AWY21311.1]; DQF64_11360 [AWY21022.1]
CBM50+CBM50 (1): DQF64_12315 [AWY21196.1]
CBM50+CBM50+GH19 (1): DQF64_12345 [AWY21202.1]